bisoprolol pharmacodynamics pathway
Chlorocebus sabaeus, Rat Genome Database Pathway Ontology annotations

The pathway of bisoprolol-target interaction and of the biochemical or physiological responses to drug. The drug is a selective antagonist of beta adrenergic type 1 receptor. Genetic variations can cause differences in the response of the organism to the drug.

Identifier: PW:0002158
Parent terms: is a bisoprolol drug pathway
Evidence codes: ISO sequence orthology

Genes annotated directly: ISO from SMPDB (59):
- CACNA2D2 (calcium voltage-gated channel auxiliary subunit alpha2delta 2)
- PRKACA (protein kinase cAMP-activated catalytic subunit alpha)
- TNNI2 (troponin I2, fast skeletal type)
- ATP1A2 (ATPase Na+/K+ transporting subunit alpha 2)
- FXYD2 (FXYD domain containing ion transport regulator 2)
- TNNT2 (troponin T2, cardiac type)
- CACNA1G (calcium voltage-gated channel subunit alpha1 G)
- KCNQ1 (potassium voltage-gated channel subfamily Q member 1)
- SCN5A (sodium voltage-gated channel alpha subunit 5)
- KCND3 (potassium voltage-gated channel subfamily D member 3)
- TNNI1 (troponin I1, slow skeletal type)
- KCNJ8 (potassium inwardly rectifying channel subfamily J member 8)
- TNNT3 (troponin T3, fast skeletal type)
- RYR2 (ryanodine receptor 2)
- DLG1 (discs large MAGUK scaffold protein 1)
- TNNC1 (troponin C1, slow skeletal and cardiac type)
- TNNT1 (troponin T1, slow skeletal type)
- ATP1B2 (ATPase Na+/K+ transporting subunit beta 2)
- KCNK1 (potassium two pore domain channel subfamily K member 1)
- ATP1A3 (ATPase Na+/K+ transporting subunit alpha 3)
- KCNJ2 (potassium inwardly rectifying channel subfamily J member 2)
- KCNJ4 (potassium inwardly rectifying channel subfamily J member 4)
- KCNE1 (potassium voltage-gated channel subfamily E regulatory subunit 1)
- ATP1A4 (ATPase Na+/K+ transporting subunit alpha 4)
- PLCB1 (phospholipase C beta 1)
- ITPR1 (inositol 1,4,5-trisphosphate receptor type 1)
- SNTB1 (syntrophin beta 1)
- CACNB1 (calcium voltage-gated channel auxiliary subunit beta 1)
- KCNJ5 (potassium inwardly rectifying channel subfamily J member 5)
- KCNA5 (potassium voltage-gated channel subfamily A member 5)
- SLC8A1 (solute carrier family 8 member A1)
- HCN4 (hyperpolarization activated cyclic nucleotide gated potassium channel 4)
- ATP1B4 (ATPase Na+/K+ transporting family member beta 4)
- ADRB1 (adrenoceptor beta 1)
- PLN (phospholamban)
- ABCC8 (ATP binding cassette subfamily C member 8)
- ATP2A2 (ATPase sarcoplasmic/endoplasmic reticulum Ca2+ transporting 2)
- KCNH2 (potassium voltage-gated channel subfamily H member 2)
- PRKAR1A (protein kinase cAMP-dependent type I regulatory subunit alpha)
- KCNJ11 (potassium inwardly rectifying channel subfamily J member 11)
- TPM2 (tropomyosin 2)
- CHRM2 (cholinergic receptor muscarinic 2)
- CACNA1H (calcium voltage-gated channel subunit alpha1 H)
- SNTB2 (syntrophin beta 2)
- TPM1 (tropomyosin 1)
- ABCC9 (ATP binding cassette subfamily C member 9)
- TNNC2 (troponin C2, fast skeletal type)
- ATP1B3 (ATPase Na+/K+ transporting subunit beta 3)
- ATP1A1 (ATPase Na+/K+ transporting subunit alpha 1)
- CALM1 (calmodulin 1)
- TNNI3 (troponin I3, cardiac type)
- MYLK (myosin light chain kinase)
- ATP1B1 (ATPase Na+/K+ transporting subunit beta 1)
- CACNA1C (calcium voltage-gated channel subunit alpha1 C)
- SNTA1 (syntrophin alpha 1)
- KCNIP2 (potassium voltage-gated channel interacting protein 2)
- KCNE2 (potassium voltage-gated channel subfamily E regulatory subunit 2)
- AGTR1 (angiotensin II receptor type 1)
- KCNJ3 (potassium inwardly rectifying channel subfamily J member 3)
